L-histidine biosynthesis in Anoxybacteroides amylolyticum

Class: Amino-acid biosynthesis. Proteins placed by automatic annotation (unreviewed entries).

Sub-pathway: L-histidine from 5-phospho-alpha-D-ribose 1-diphosphate
Step 1 of 9: ATP phosphoribosyltransferase (EC 2.4.2.17). Genes: hisG (GFC30_561, A0A160F5H5)
  1-(5-phospho-beta-D-ribosyl)-ATP + diphosphate = 5-phospho-alpha-D-ribose 1-diphosphate + ATP [RHEA:18473]
Step 3 of 9: phosphoribosyl-AMP cyclohydrolase (EC 3.5.4.19); phosphoribosyl-ATP diphosphatase (EC 3.6.1.31). Genes: hisE (GFC30_567, A0A160F293)
  1-(5-phospho-beta-D-ribosyl)-5'-AMP + H2O = 1-(5-phospho-beta-D-ribosyl)-5-[(5-phospho-beta-D-ribosylamino)methylideneamino]imidazole-4-carboxamide [RHEA:20049]
  1-(5-phospho-beta-D-ribosyl)-ATP + H2O = 1-(5-phospho-beta-D-ribosyl)-5'-AMP + diphosphate + H(+) [RHEA:22828]
Step 4 of 9: 1-(5-phosphoribosyl)-5-[(5-phosphoribosylamino)methylideneamino]imidazole-4-carboxamide isomerase (EC 5.3.1.16). Genes: hisA (GFC30_565, A0A160F4I9)
  1-(5-phospho-beta-D-ribosyl)-5-[(5-phospho-beta-D-ribosylamino)methylideneamino]imidazole-4-carboxamide = 5-[(5-phospho-1-deoxy-D-ribulos-1-ylimino)methylamino]-1-(5-phospho-beta-D-ribosyl)imidazole-4-carboxamide [RHEA:15469]
Step 5 of 9: imidazole glycerol-phosphate synthase (EC 4.3.2.10). Genes: hisF (GFC30_566, A0A160F195)
  5-[(5-phospho-1-deoxy-D-ribulos-1-ylimino)methylamino]-1-(5-phospho-beta-D-ribosyl)imidazole-4-carboxamide + L-glutamine = D-erythro-1-(imidazol-4-yl)glycerol 3-phosphate + 5-amino-1-(5-phospho-beta-D-ribosyl)imidazole-4-carboxamide + L-glutamate + H(+) [RHEA:24793]
Step 5 of 9: imidazole glycerol-phosphate synthase (EC 4.3.2.10); glutaminase (EC 3.5.1.2). Genes: hisH (GFC30_564, A0A161HX96)
  5-[(5-phospho-1-deoxy-D-ribulos-1-ylimino)methylamino]-1-(5-phospho-beta-D-ribosyl)imidazole-4-carboxamide + L-glutamine = D-erythro-1-(imidazol-4-yl)glycerol 3-phosphate + 5-amino-1-(5-phospho-beta-D-ribosyl)imidazole-4-carboxamide + L-glutamate + H(+) [RHEA:24793]
  L-glutamine + H2O = L-glutamate + NH4(+) [RHEA:15889]
Step 6 of 9: imidazoleglycerol-phosphate dehydratase (EC 4.2.1.19). Genes: hisB (GFC30_563, A0A160F4I0)
  D-erythro-1-(imidazol-4-yl)glycerol 3-phosphate = 3-(imidazol-4-yl)-2-oxopropyl phosphate + H2O [RHEA:11040]
Step 7 of 9: histidinol-phosphate transaminase (EC 2.6.1.9). Genes: hisC (GFC30_2397, A0A160F368)
  L-histidinol phosphate + 2-oxoglutarate = 3-(imidazol-4-yl)-2-oxopropyl phosphate + L-glutamate [RHEA:23744]
Step 8 of 9: histidinol-phosphatase (EC 3.1.3.15). Genes: GFC30_2453 (A0A160F718), GFC30_3090 (A0A160F7Q6)
  L-histidinol phosphate + H2O = L-histidinol + phosphate [RHEA:14465]
Step 9 of 9: histidinol dehydrogenase (EC 1.1.1.23). Genes: hisD (GFC30_562, A0A160F6V9)
  L-histidinol + 2 NAD(+) + H2O = L-histidine + 2 NADH + 3 H(+) [RHEA:20641]

Not placed at a step:
Other members. Genes: hisZ (GFC30_560, A0A160F457)
